CAD protein (CAD, UniProt F1MVC0)

Organism: Bos taurus
Copies in the complex: 6

Reactions catalysed
Carbamoyl phosphate + L-Aspartic acid <=> Phosphate + Ureidosuccinic acid
2 Adenosine triphosphate + L-Glutamine + Carbonic acid + Water => 2 Adenosine diphosphate + Phosphoric acid + L-Glutamic acid + Carbamoyl phosphate
L-Glutamine + 2 Adenosine triphosphate + Water + Hydrogen carbonate => Carbamoyl phosphate + 2 Adenosine diphosphate + Phosphate
Carbamoyl phosphate => Ureidosuccinic acid
Ureidosuccinic acid => L-Dihydroorotic acid

Reactions it takes part in
[ICAD:CAD protein] => ICAD

Regulation
[ICAD:CAD protein] activates (+) CAD-Topo II-HMG 1-HMG 2-H1
Caspase-7 activates (+) [ICAD:CAD protein]
Granzyme B activates (+) [ICAD:CAD protein]
Caspase-3 activates (+) [ICAD:CAD protein]